Organism: Bacillus mycoides. Proteins placed by automatic annotation (unreviewed entries).

Sub-pathway: L-valine from pyruvate
Step 3 of 4: dihydroxy-acid dehydratase (EC 4.2.1.9). Genes: ilvD (H9NL40)
  (2R)-2,3-dihydroxy-3-methylbutanoate = 3-methyl-2-oxobutanoate + H2O [RHEA:24809]

Pathway: L-valine biosynthesis (amino-acid biosynthesis) in Bacillus mycoides.
